# Starch and sucrose metabolism - Borreliella burgdorferi ZS7
KEGG pathway bbz00500
Organism: Borreliella burgdorferi ZS7 (Prokaryotes > Bacteria > Spirochaetota > Borreliella)
Projected from a reference pathway through KEGG orthologs, so not all of it need apply to this organism.
Class: Metabolism > Carbohydrate metabolism

Reactions
* D-Glucose 1-phosphate => UDP-glucose. UTP + D-Glucose 1-phosphate <=> Diphosphate + UDP-glucose (R00289, EC 2.7.7.9). Catalysed by UTP--glucose-1-phosphate uridylyltransferase: BbuZS7_0003, galU (BbuZS7_0210).
* Starch => D-Glucose 1-phosphate. Starch + Orthophosphate <=> Amylose + D-Glucose 1-phosphate (R02111, EC 2.4.1.1). Catalysed by 4-alpha-glucanotransferase: malQ (BbuZS7_0165).
* D-Glucose 1-phosphate <=> D-Glucose 6-phosphate (R08639, EC 5.4.2.2). Catalysed by phosphoglucomutase: BbuZS7_0004.
* D-Glucose 6-phosphate <=> D-Fructose 6-phosphate (R00771, EC 5.3.1.9). Catalysed by glucose-6-phosphate isomerase: pgi (BbuZS7_0755).
* alpha,alpha-Trehalose => alpha,alpha'-Trehalose 6-phosphate. alpha,alpha-Trehalose + Protein N(pi)-phospho-L-histidine <=> alpha,alpha'-Trehalose 6-phosphate + Protein histidine (R02780, EC 2.7.1.201). Catalysed by sugar PTS system EIIA component: BbuZS7_0569.
* Cellobiose => 6-Phospho-beta-D-glucosyl-(1,4)-D-glucose. Protein N(pi)-phospho-L-histidine + Cellobiose <=> Protein histidine + 6-Phospho-beta-D-glucosyl-(1,4)-D-glucose (R11172, EC 2.7.1.205). Catalysed by cellobiose PTS system EIIA component: chbA (BbuZS7_B05); cellobiose PTS system EIIB component: chbB (BbuZS7_B06); cellobiose PTS system EIIC component: chbC (BbuZS7_B04).
* Maltose => Maltose 6'-phosphate. Protein N(pi)-phospho-L-histidine + Maltose <=> Protein histidine + Maltose 6'-phosphate (R04111, EC 2.7.1.208). Catalysed by sugar PTS system EIIA component: BbuZS7_0569; maltose/glucose PTS system EIICB component: BbuZS7_0116, BbuZS7_0665.
* Maltose => D-Glucose + Amylose. Amylose + n D-Glucose <=> n Maltose (R05196, EC 2.4.1.25). Catalysed by 4-alpha-glucanotransferase: malQ.
